Glutathione metabolism in Photobacterium phosphoreum
Subsystem of Photobacterium_phosphoreum_S22_bc18_testmultiplegenomes (TheMEMOLab/SalmonMicrobialGenomeAtlas_SMGA), a genome-scale metabolic model of Photobacterium phosphoreum. It holds 7 reactions and 13 genes.
The model file names no subsystems; reactions are grouped by the subsystem or pathway that their identifiers have in BiGG, VMH, KEGG or MetaCyc, so a group may be only a fragment of its pathway.

- NADP+ + 2 Reduced glutathione <=> H+ + NADPH + Oxidized glutathione in the cytosol. glutathione NADP plus oxidoreductase (EC 1.6.4.2, 1.8.1.7), encoded by Photobacterium_phosphoreum_S22_bc18__testmultiplegenomes.RAST.CDS.2544.
- H2O + Reduced glutathione <=> L-Glutamate + Cys Gly in the cytosol. glutathione gamma glutamylaminopeptidase (EC 2.3.2.2, 3.4.19.13), encoded by Photobacterium_phosphoreum_S22_bc18__testmultiplegenomes.RAST.CDS.2685.
- H2O + Cys Gly <=> Glycine + L-Cysteine in the cytosol. L cysteinylglycine dipeptidase (EC 3.4.11.1, 3.4.11.2, 3.4.11.23), encoded by Photobacterium_phosphoreum_S22_bc18__testmultiplegenomes.RAST.CDS.2016 or Photobacterium_phosphoreum_S22_bc18__testmultiplegenomes.RAST.CDS.1086 or (Photobacterium_phosphoreum_S22_bc18__testmultiplegenomes.RAST.CDS.2996 or Photobacterium_phosphoreum_S22_bc18__testmultiplegenomes.RAST.CDS.4261) or (Photobacterium_phosphoreum_S22_bc18__testmultiplegenomes.RAST.CDS.190 or Photobacterium_phosphoreum_S22_bc18__testmultiplegenomes.RAST.CDS.191 or Photobacterium_phosphoreum_S22_bc18__testmultiplegenomes.RAST.CDS.189).
- ATP + L-Glutamate + L-Cysteine => H+ + ADP + Phosphate + Gamma-L-Glutamyl-L-cysteine in the cytosol. L glutamate L cysteine gamma ligase ADP forming (EC 6.3.2.2), encoded by Photobacterium_phosphoreum_S22_bc18__testmultiplegenomes.RAST.CDS.2080.
- ATP + Glycine + Gamma-L-Glutamyl-L-cysteine => H+ + ADP + Phosphate + Reduced glutathione in the cytosol. gamma L glutamyl L cysteine glycine ligase ADP forming (EC 6.3.2.3), encoded by Photobacterium_phosphoreum_S22_bc18__testmultiplegenomes.RAST.CDS.2161 or Photobacterium_phosphoreum_S22_bc18__testmultiplegenomes.RAST.CDS.376.
- ATP + Reduced glutathione + Spermidine => H+ + ADP + Phosphate + Glutathionylspermidine in the cytosol. gamma L glutamyl L cysteinyl glycine spermidine ligase ADP forming (EC 6.3.1.8, 6.3.1.9), encoded by Photobacterium_phosphoreum_S22_bc18__testmultiplegenomes.RAST.CDS.1311.
- H2O + Glutathionylspermidine <=> Reduced glutathione + Spermidine in the cytosol. gamma L glutamyl L cysteinyl glycine spermidine amidase (EC 3.5.1.-, 3.5.1.78), encoded by Photobacterium_phosphoreum_S22_bc18__testmultiplegenomes.RAST.CDS.1311.

Genes: Photobacterium_phosphoreum_S22_bc18__testmultiplegenomes.RAST.CDS.2544, Photobacterium_phosphoreum_S22_bc18__testmultiplegenomes.RAST.CDS.2685, Photobacterium_phosphoreum_S22_bc18__testmultiplegenomes.RAST.CDS.2161, Photobacterium_phosphoreum_S22_bc18__testmultiplegenomes.RAST.CDS.376, Photobacterium_phosphoreum_S22_bc18__testmultiplegenomes.RAST.CDS.2080, Photobacterium_phosphoreum_S22_bc18__testmultiplegenomes.RAST.CDS.2016, Photobacterium_phosphoreum_S22_bc18__testmultiplegenomes.RAST.CDS.1086, Photobacterium_phosphoreum_S22_bc18__testmultiplegenomes.RAST.CDS.2996, Photobacterium_phosphoreum_S22_bc18__testmultiplegenomes.RAST.CDS.4261, Photobacterium_phosphoreum_S22_bc18__testmultiplegenomes.RAST.CDS.190, Photobacterium_phosphoreum_S22_bc18__testmultiplegenomes.RAST.CDS.191, Photobacterium_phosphoreum_S22_bc18__testmultiplegenomes.RAST.CDS.189, Photobacterium_phosphoreum_S22_bc18__testmultiplegenomes.RAST.CDS.1311